Organism: Heterocephalus glaber
Source: Rat Genome Database Pathway Ontology annotations
Evidence codes: ISO sequence orthology

Genes annotated directly: ISO from SMPDB (57):
- Tnni3 (troponin I3, cardiac type)
- Prkar1a (protein kinase cAMP-dependent type I regulatory subunit alpha)
- Kcna5 (potassium voltage-gated channel subfamily A member 5)
- Tnni2 (troponin I2, fast skeletal type)
- Atp1a1 (ATPase Na+/K+ transporting subunit alpha 1)
- Kcnk1 (potassium two pore domain channel subfamily K member 1)
- Hcn4 (hyperpolarization activated cyclic nucleotide gated potassium channel 4)
- Calm1 (calmodulin 1)
- Ryr2 (ryanodine receptor 2)
- Itpr1 (inositol 1,4,5-trisphosphate receptor type 1)
- Atp1b1 (ATPase Na+/K+ transporting subunit beta 1)
- Plcb1 (phospholipase C beta 1)
- Kcnj3 (potassium inwardly rectifying channel subfamily J member 3)
- Fxyd2 (FXYD domain containing ion transport regulator 2)
- Tnnt1 (troponin T1, slow skeletal type)
- Cacna2d2 (calcium voltage-gated channel auxiliary subunit alpha2delta 2)
- Tnnt3 (troponin T3, fast skeletal type)
- Sntb1 (syntrophin beta 1)
- Cacna1c (calcium voltage-gated channel subunit alpha1 C)
- Cacna1g (calcium voltage-gated channel subunit alpha1 G)
- Mylk (myosin light chain kinase)
- Kcnj2 (potassium inwardly rectifying channel subfamily J member 2)
- Kcnip2 (potassium voltage-gated channel interacting protein 2)
- Atp1a3 (ATPase Na+/K+ transporting subunit alpha 3)
- Kcnj4 (potassium inwardly rectifying channel subfamily J member 4)
- Snta1 (syntrophin alpha 1)
- Cacnb1 (calcium voltage-gated channel auxiliary subunit beta 1)
- Kcnd3 (potassium voltage-gated channel subfamily D member 3)
- Adrb1 (adrenoceptor beta 1)
- Atp2a2 (ATPase sarcoplasmic/endoplasmic reticulum Ca2+ transporting 2)
- Tnnc1 (troponin C1, slow skeletal and cardiac type)
- Kcne2 (potassium voltage-gated channel subfamily E regulatory subunit 2)
- Kcnj11 (potassium inwardly rectifying channel subfamily J member 11)
- Abcc9 (ATP binding cassette subfamily C member 9)
- Atp1b3 (ATPase Na+/K+ transporting subunit beta 3)
- LOC101710111 (sodium channel protein type 5 subunit alpha)
- Kcnq1 (potassium voltage-gated channel subfamily Q member 1)
- Pln (phospholamban)
- LOC101721060 (sodium/potassium-transporting ATPase subunit alpha-4)
- Kcnj8 (potassium inwardly rectifying channel subfamily J member 8)
- Tpm2 (tropomyosin 2)
- Agtr1 (angiotensin II receptor type 1)
- Tpm1 (tropomyosin 1)
- Atp1b2 (ATPase Na+/K+ transporting subunit beta 2)
- Kcne1 (potassium voltage-gated channel subfamily E regulatory subunit 1)
- Atp1b4 (ATPase Na+/K+ transporting family member beta 4)
- Cacna1h (calcium voltage-gated channel subunit alpha1 H)
- Tnnt2 (troponin T2, cardiac type)
- Tnni1 (troponin I1, slow skeletal type)
- Prkaca (protein kinase cAMP-activated catalytic subunit alpha)
- Slc8a1 (solute carrier family 8 member A1)
- Dlg1 (discs large MAGUK scaffold protein 1)
- Sntb2 (syntrophin beta 2)
- Kcnh2 (potassium voltage-gated channel subfamily H member 2)
- Kcnj5 (potassium inwardly rectifying channel subfamily J member 5)
- Chrm2 (cholinergic receptor muscarinic 2)
- Abcc8 (ATP binding cassette subfamily C member 8)

Pathway: acebutolol pharmacodynamics pathway
The pathway of acebutolol-target interaction and of the biochemical or physiological responses to drug. The drug is a selective antagonist of beta adrenergic type 1 receptor. Genetic variations can cause differences in the response of the organism to the drug.
Identifier: PW:0002171
Parent terms: is a acebutolol drug pathway
